AGORA2 Acetivibrio cellulolyticus CD2: Arginine and proline metabolism
Organism: Acetivibrio cellulolyticus CD2
15 reactions and 20 genes.

1. 5-deoxyadenosine nuclosidase (5DOAN)
   5-Deoxyadenosine + H2O → 5-deoxyribose + Adenine  (cytosol)

2. acetylornithine transaminase (ACOTA), EC 2.6.1.11
   N(2)-acetyl-L-ornithine + 2-Oxoglutarate ⇌ 2-acetamido-5-oxopentanoate + L-glutamate  (cytosol)
   Genes: ACECE_RS0204010 or ACECE_RS0221370 or ACECE_RS0219650

3. glutamate 5-kinase (GLU5K), EC 2.7.2.11
   ATP + L-glutamate → ADP + L-Glutamate 5-phosphate  (cytosol)
   Genes: ACECE_RS0220285

4. Glutamate-5-semialdehyde dehydrogenase, reversible (G5SDr), EC 1.2.1.41
   L-Glutamate 5-phosphate + H+ + NADPH ⇌ L-Glutamate 5-semialdehyde + NADP+ + phosphate  (cytosol)
   Genes: ACECE_RS0222360

5. ornithine transacetylase (ORNTAC), EC 2.3.1.35
   N(2)-acetyl-L-ornithine + L-glutamate ⇌ N-acetyl-L-glutamate(2-) + Ornithine  (cytosol)
   Genes: ACECE_RS0222770

6. acetylglutamate kinase (ACGK), EC 2.7.2.8
   N-acetyl-L-glutamate(2-) + ATP → N-acetyl-L-gamma-glutamyl phosphate(3-) + ADP  (cytosol)
   Genes: ACECE_RS0206905

7. Adenosylmethionine Decarboxylase (ADMDC), EC 4.1.1.50
   S-Adenosyl-L-methionine + H+ → S-Adenosylmethioninamine + CO2  (cytosol)
   Genes: ACECE_RS0222530

8. arginine decarboxylase (ARGDC), EC 4.1.1.19
   L-arginine + H+ → agmatinium(2+) + CO2  (cytosol)
   Genes: ACECE_RS0205720 or ACECE_RS0205380

9. agmatinase (AGMT), EC 3.5.3.11
   agmatinium(2+) + H2O → Putrescine + Urea  (cytosol)
   Genes: ACECE_RS0201740

10. L-Erythro-4-Hydroxyglutamate:2-Oxoglutarate Aminotransferase (EHGLAT), EC 2.6.1.1
   2-Oxoglutarate + erythro-4-hydroxy-L-glutamate(1-) → 4-hydroxy-2-oxoglutarate(2-) + L-glutamate  (cytosol)
   Genes: ACECE_RS0213985 or ACECE_RS0219710 or ACECE_RS0224880 or ACECE_RS0220550 or ACECE_RS0218130

11. 2-dehydro-3-deoxy-phosphogluconate aldolase (DDPGA), EC 4.1.2.14
   4-hydroxy-2-oxoglutarate(2-) ⇌ glyoxylate + Pyruvate  (cytosol)
   Genes: ACECE_RS0214755 and ACECE_RS0214755

12. 5-Methylthioadenosine Phosphorylase (MTAP), EC 2.4.2.28
   5-Methylthioadenosine + phosphate → 5-Methylthio-5-deoxy-D-ribose 1-phosphate + Adenine  (cytosol)
   Genes: ACECE_RS0225855

13. 5-Methylthioribose-1-Phosphate Isomerase (MTRI), EC 5.3.1.23
   5-Methylthio-5-deoxy-D-ribose 1-phosphate ⇌ 5-Methylthio-5-deoxy-D-ribulose 1-phosphate  (cytosol)
   Genes: ACECE_RS0225850

14. L-ProlineNADP+ 5-oxidoreductase (P5CRyr), EC 1.5.1.2
   NADP+ + L-proline ⇌ 1-Pyrroline-5-carboxylate + 2 H+ + NADPH  (cytosol)
   Genes: ACECE_RS0218350

15. L-ProlineNAD+ 5-Oxidoreductase (PRO1x), EC 1.5.1.2, 1.5.99.8
   NAD+ + L-proline → 1-Pyrroline-5-carboxylate + 2 H+ + NADH  (cytosol)
   Genes: ACECE_RS0218350